# Inositol phosphate metabolism - Tomitella fengzijianii
KEGG pathway toy00562
Organism: Tomitella fengzijianii (Prokaryotes > Bacteria > Actinomycetota > Tomitella)
Projected from a reference pathway through KEGG orthologs, so not all of it need apply to this organism.
Class: Metabolism > Carbohydrate metabolism

Reactions:
* 1D-myo-Inositol 3-phosphate => myo-Inositol. 1D-myo-Inositol 3-phosphate + H2O <=> myo-Inositol + Orthophosphate (R01187, EC 3.1.3.25). Catalysed by myo-inositol-1(or 4)-monophosphatase: FO059_10045, FO059_11525.
* Inositol 1-phosphate => myo-Inositol. Inositol 1-phosphate + H2O <=> myo-Inositol + Orthophosphate (R01185, EC 3.1.3.25). Catalysed by myo-inositol-1(or 4)-monophosphatase: FO059_10045, FO059_11525.
* 1D-myo-Inositol 3-phosphate => 1-Phosphatidyl-1D-myo-inositol 3-phosphate. 1D-myo-Inositol 3-phosphate + CDP-diacylglycerol <=> 1-Phosphatidyl-1D-myo-inositol 3-phosphate + CMP (R13328, EC 2.7.8.-). Catalysed by phosphatidylinositol phosphate synthase: FO059_09820.
* myo-Inositol 4-phosphate => myo-Inositol. myo-Inositol 4-phosphate + H2O <=> myo-Inositol + Orthophosphate (R01186, EC 3.1.3.25). Catalysed by myo-inositol-1(or 4)-monophosphatase: FO059_10045, FO059_11525.
* D-Glucose 6-phosphate <=> 1D-myo-Inositol 3-phosphate (R07324, EC 5.5.1.4). Catalysed by myo-inositol-1-phosphate synthase: FO059_17695.

Other genes on the map:
* FO059_05870: phospholipase
